D-ribose degradation in Bacteroides caccae CL03T12C61

Class: Carbohydrate metabolism. Proteins placed by automatic annotation (unreviewed entries).

Sub-pathway: D-ribose 5-phosphate from beta-D-ribopyranose
Step 2 of 2: ribokinase (EC 2.7.1.15). Genes: rbsK (HMPREF1061_02971, I8UXR7), rbsK (HMPREF1061_02972, I9PQZ0)
  D-ribose + ATP = D-ribose 5-phosphate + ADP + H(+) [RHEA:13697]
